Ligand: IL23A
Organism: Bos taurus

Receptors in cell-cell communication lists:
- IL12RB1: listed by ConnectomeDB2025; inferred from the human pair; PMID 11114383
- IL23R: listed by ConnectomeDB2025; inferred from the human pair; PMID 12023369, 29287995